Ectoine biosynthesis in Xenorhabdus nematophila ATCC 19061

Class: Amine and polyamine biosynthesis. Proteins placed by automatic annotation (unreviewed entries).

Sub-pathway: L-ectoine from L-aspartate 4-semialdehyde
Step 1 of 3: diaminobutyrate--2-oxoglutarate transaminase (EC 2.6.1.76). Genes: XNC1_2470 (D3VGU3)
  L-2,4-diaminobutanoate + 2-oxoglutarate = L-aspartate 4-semialdehyde + L-glutamate [RHEA:11160]
